L-histidine biosynthesis in Achromobacter animicus

Class: Amino-acid biosynthesis. Proteins placed by automatic annotation (unreviewed entries).

Sub-pathway: L-histidine from 5-phospho-alpha-D-ribose 1-diphosphate
Step 1 of 9: ATP phosphoribosyltransferase (EC 2.4.2.17). Genes: hisG (LMG26690_03091, A0A6S7A6B6)
  1-(5-phospho-beta-D-ribosyl)-ATP + diphosphate = 5-phospho-alpha-D-ribose 1-diphosphate + ATP [RHEA:18473]
Step 2 of 9: phosphoribosyl-ATP diphosphatase (EC 3.6.1.31). Genes: hisE (LMG26690_03099, A0A6S7BDH4)
  1-(5-phospho-beta-D-ribosyl)-ATP + H2O = 1-(5-phospho-beta-D-ribosyl)-5'-AMP + diphosphate + H(+) [RHEA:22828]
Step 3 of 9: phosphoribosyl-AMP cyclohydrolase (EC 3.5.4.19); phosphoribosyl-ATP diphosphatase (EC 3.6.1.31). Genes: hisI (LMG26690_03098, A0A6S7A6E4)
  1-(5-phospho-beta-D-ribosyl)-5'-AMP + H2O = 1-(5-phospho-beta-D-ribosyl)-5-[(5-phospho-beta-D-ribosylamino)methylideneamino]imidazole-4-carboxamide [RHEA:20049]
  1-(5-phospho-beta-D-ribosyl)-ATP + H2O = 1-(5-phospho-beta-D-ribosyl)-5'-AMP + diphosphate + H(+) [RHEA:22828]
Step 4 of 9: 1-(5-phosphoribosyl)-5-[(5-phosphoribosylamino)methylideneamino]imidazole-4-carboxamide isomerase (EC 5.3.1.16). Genes: hisA (LMG26690_03096, A0A6S7BDG4)
  1-(5-phospho-beta-D-ribosyl)-5-[(5-phospho-beta-D-ribosylamino)methylideneamino]imidazole-4-carboxamide = 5-[(5-phospho-1-deoxy-D-ribulos-1-ylimino)methylamino]-1-(5-phospho-beta-D-ribosyl)imidazole-4-carboxamide [RHEA:15469]
Step 5 of 9: imidazole glycerol-phosphate synthase (EC 4.3.2.10). Genes: hisF (LMG26690_03097, A0A6S7A9P7)
  5-[(5-phospho-1-deoxy-D-ribulos-1-ylimino)methylamino]-1-(5-phospho-beta-D-ribosyl)imidazole-4-carboxamide + L-glutamine = D-erythro-1-(imidazol-4-yl)glycerol 3-phosphate + 5-amino-1-(5-phospho-beta-D-ribosyl)imidazole-4-carboxamide + L-glutamate + H(+) [RHEA:24793]
Step 5 of 9: imidazole glycerol-phosphate synthase (EC 4.3.2.10); glutaminase (EC 3.5.1.2). Genes: hisH (LMG26690_03095, A0A6S7A216)
  5-[(5-phospho-1-deoxy-D-ribulos-1-ylimino)methylamino]-1-(5-phospho-beta-D-ribosyl)imidazole-4-carboxamide + L-glutamine = D-erythro-1-(imidazol-4-yl)glycerol 3-phosphate + 5-amino-1-(5-phospho-beta-D-ribosyl)imidazole-4-carboxamide + L-glutamate + H(+) [RHEA:24793]
  L-glutamine + H2O = L-glutamate + NH4(+) [RHEA:15889]
Step 6 of 9: imidazoleglycerol-phosphate dehydratase (EC 4.2.1.19). Genes: hisB (LMG26690_03094, A0A6S7AA04)
  D-erythro-1-(imidazol-4-yl)glycerol 3-phosphate = 3-(imidazol-4-yl)-2-oxopropyl phosphate + H2O [RHEA:11040]
Step 7 of 9: histidinol-phosphate transaminase (EC 2.6.1.9). Genes: hisC_2 (LMG26690_01843, A0A6S6ZLB1), hisC_3 (LMG26690_04423, A0A6S7AMS8), hisC2 (LMG26690_03093, A0A6S7AYK3)
  L-histidinol phosphate + 2-oxoglutarate = 3-(imidazol-4-yl)-2-oxopropyl phosphate + L-glutamate [RHEA:23744]
Step 9 of 9: histidinol dehydrogenase (EC 1.1.1.23). Genes: hisD (LMG26690_03092, A0A6S7A397)
  L-histidinol + 2 NAD(+) + H2O = L-histidine + 2 NADH + 3 H(+) [RHEA:20641]

Not placed at a step:
Other members. Genes: hisZ (LMG26690_04418, A0A6S7AH36)
